A KEGG organism pathway
Organism: Chlamydia psittaci 6BC (Prokaryotes > Bacteria > Chlamydiota > Chlamydia)
Projected from a reference pathway through KEGG orthologs, so not all of it need apply to this organism.
Only part of this genome's gene assignments is listed here.

[Reaction sequence 1]
(1) Glycerone phosphate <=> D-Glyceraldehyde 3-phosphate. D-Glyceraldehyde 3-phosphate <=> Glycerone phosphate (R01015, EC 5.3.1.1). Catalysed by triosephosphate isomerase (TIM): tpiA (CPSIT_0339).
(2) D-Glyceraldehyde 3-phosphate <=> 3-Phospho-D-glyceroyl phosphate. D-Glyceraldehyde 3-phosphate + Orthophosphate + NAD+ <=> 3-Phospho-D-glyceroyl phosphate + NADH + H+ (R01061, EC 1.2.1.12). Catalysed by glyceraldehyde 3-phosphate dehydrogenase (phosphorylating): gap (CPSIT_0129).
(3) 3-Phospho-D-glyceroyl phosphate <=> 3-Phospho-D-glycerate. ATP + 3-Phospho-D-glycerate <=> ADP + 3-Phospho-D-glyceroyl phosphate (R01512, EC 2.7.2.3). Catalysed by phosphoglycerate kinase: CPSIT_0073.
(4) 3-Phospho-D-glycerate <=> 2-Phospho-D-glycerate. 2-Phospho-D-glycerate <=> 3-Phospho-D-glycerate (R01518, EC 5.4.2.11). Catalysed by 2,3-bisphosphoglycerate-dependent phosphoglycerate mutase: CPSIT_0958.
(5) 2-Phospho-D-glycerate <=> Phosphoenolpyruvate. 2-Phospho-D-glycerate <=> Phosphoenolpyruvate + H2O (R00658, EC 4.2.1.11). Catalysed by enolase 1/2/3: eno (CPSIT_1021).
(6) Phosphoenolpyruvate => Pyruvate. ATP + Pyruvate <=> ADP + Phosphoenolpyruvate (R00200, EC 2.7.1.40). Catalysed by pyruvate kinase: pyk (CPSIT_0718).

[Reaction sequence 2]
(1) Pyruvate + Thiamin diphosphate => 2-(alpha-Hydroxyethyl)thiamine diphosphate. Pyruvate + Thiamin diphosphate <=> 2-(alpha-Hydroxyethyl)thiamine diphosphate + CO2 (R00014, EC 1.2.4.1). Catalysed by pyruvate dehydrogenase E1 component subunit alpha: pdhA (CPSIT_0518); pyruvate dehydrogenase E1 component subunit beta: pdhB (CPSIT_0517).
(2) 2-(alpha-Hydroxyethyl)thiamine diphosphate + Enzyme N6-(lipoyl)lysine <=> [Dihydrolipoyllysine-residue acetyltransferase] S-acetyldihydrolipoyllysine + Thiamin diphosphate (R03270, EC 1.2.4.1). Catalysed by pyruvate dehydrogenase E1 component subunit alpha: pdhA; pyruvate dehydrogenase E1 component subunit beta: pdhB.
(3) [Dihydrolipoyllysine-residue acetyltransferase] S-acetyldihydrolipoyllysine <=> Acetyl-CoA + Enzyme N6-(dihydrolipoyl)lysine. Acetyl-CoA + Enzyme N6-(dihydrolipoyl)lysine <=> CoA + [Dihydrolipoyllysine-residue acetyltransferase] S-acetyldihydrolipoyllysine (R02569, EC 2.3.1.12). Catalysed by pyruvate dehydrogenase E2 component (dihydrolipoyllysine-residue acetyltransferase): CPSIT_0516.
  Alternative to steps 1-3: Pyruvate => Acetyl-CoA. Pyruvate + CoA + NAD+ <=> Acetyl-CoA + CO2 + NADH + H+ (R00209, EC 1.2.1.104). Catalysed by pyruvate dehydrogenase E1 component subunit alpha: pdhA; pyruvate dehydrogenase E1 component subunit beta: pdhB; dihydrolipoyl dehydrogenase: lpdA (CPSIT_0989); pyruvate dehydrogenase E2 component (dihydrolipoyllysine-residue acetyltransferase): CPSIT_0516.
(4) Enzyme N6-(dihydrolipoyl)lysine <=> Enzyme N6-(lipoyl)lysine. Enzyme N6-(dihydrolipoyl)lysine + NAD+ <=> Enzyme N6-(lipoyl)lysine + NADH + H+ (R07618, EC 1.8.1.4). Catalysed by dihydrolipoyl dehydrogenase: lpdA.

[Reaction sequence 3 (genes listed for only part of it)]
(1) alpha-D-Glucose => alpha-D-Glucose 6-phosphate. Reaction R01786 or R02189 or R09085.
(2) alpha-D-Glucose 6-phosphate <=> D-Fructose 6-phosphate (R13199, EC 5.3.1.9). Catalysed by glucose-6-phosphate isomerase: CPSIT_0781.
(3) D-Fructose 6-phosphate => D-Fructose 1,6-bisphosphate. ATP + D-Fructose 6-phosphate <=> ADP + D-Fructose 1,6-bisphosphate (R00756, EC 2.7.1.11). Catalysed by 6-phosphofructokinase 1: CPSIT_0647.
(4) D-Fructose 1,6-bisphosphate <=> Glycerone phosphate + D-Glyceraldehyde 3-phosphate (R01068, EC 4.1.2.13). Catalysed by fructose-bisphosphate aldolase, class I: CPSIT_0540.
(5) Glycerone phosphate <=> D-Glyceraldehyde 3-phosphate. Reaction R01015 (tpiA), as in step 1 of reaction sequence 1.
(6) D-Glyceraldehyde 3-phosphate <=> 3-Phospho-D-glyceroyl phosphate. Reaction R01061 (gap), as in step 2 of reaction sequence 1.
(7) 3-Phospho-D-glyceroyl phosphate <=> 3-Phospho-D-glycerate. Reaction R01512 (CPSIT_0073), as in step 3 of reaction sequence 1.
(8) 3-Phospho-D-glycerate <=> 2-Phospho-D-glycerate. Reaction R01518 (CPSIT_0958), as in step 4 of reaction sequence 1.
(9) 2-Phospho-D-glycerate <=> Phosphoenolpyruvate. Reaction R00658 (eno), as in step 5 of reaction sequence 1.
(10) Phosphoenolpyruvate => Pyruvate. Reaction R00200 (pyk), as in step 6 of reaction sequence 1.

[Reaction sequence 4 (genes listed for only part of it)]
(1) Oxaloacetate => Phosphoenolpyruvate. GTP + Oxaloacetate <=> GDP + Phosphoenolpyruvate + CO2 (R00431, EC 4.1.1.32). Catalysed by phosphoenolpyruvate carboxykinase (GTP): CPSIT_0970. Alternatively: ITP + Oxaloacetate <=> IDP + Phosphoenolpyruvate + CO2 (R00726, EC 4.1.1.32). Catalysed by phosphoenolpyruvate carboxykinase (GTP): CPSIT_0970.
(2) Phosphoenolpyruvate <=> 2-Phospho-D-glycerate. Reaction R00658 (eno), as in step 5 of reaction sequence 1.
(3) 2-Phospho-D-glycerate <=> 3-Phospho-D-glycerate. Reaction R01518 (CPSIT_0958), as in step 4 of reaction sequence 1.
(4) 3-Phospho-D-glycerate <=> 3-Phospho-D-glyceroyl phosphate. Reaction R01512 (CPSIT_0073), as in step 3 of reaction sequence 1.
(5) 3-Phospho-D-glyceroyl phosphate <=> D-Glyceraldehyde 3-phosphate. Reaction R01061 (gap), as in step 2 of reaction sequence 1.
(6) D-Glyceraldehyde 3-phosphate <=> Glycerone phosphate. Reaction R01015 (tpiA), as in step 1 of reaction sequence 1.
(7) Glycerone phosphate + D-Glyceraldehyde 3-phosphate <=> D-Fructose 1,6-bisphosphate. Reaction R01068 (CPSIT_0540), as in step 4 of reaction sequence 3.
(8) D-Fructose 1,6-bisphosphate => D-Fructose 6-phosphate. Reaction R00762.

[Further reactions]
  alpha-D-Glucose 6-phosphate <=> beta-D-Glucose 6-phosphate (R02739, EC 5.3.1.9). Catalysed by glucose-6-phosphate isomerase: CPSIT_0781.
  alpha-D-Glucose 6-phosphate <=> beta-D-Fructose 6-phosphate (R02740, EC 5.3.1.9). Catalysed by glucose-6-phosphate isomerase: CPSIT_0781.
  D-Fructose 6-phosphate <=> D-Fructose 1,6-bisphosphate. Diphosphate + D-Fructose 6-phosphate <=> Orthophosphate + D-Fructose 1,6-bisphosphate (R00764, EC 2.7.1.90). Catalysed by diphosphate-dependent phosphofructokinase: CPSIT_0649.

Name of this pathway: Glycolysis / Gluconeogenesis - Chlamydia psittaci 6BC
KEGG pathway chp00010
Class: Metabolism > Carbohydrate metabolism

[Modules complete in this genome]
  Glycolysis, core module involving three-carbon compounds (M00002)
  Pyruvate oxidation, pyruvate => acetyl-CoA (M00307)
